Organism: Massariosphaeria phaeospora. Proteins placed by automatic annotation (unreviewed entries).

Sub-pathway: D-glyceraldehyde 3-phosphate and acetaldehyde from 2-deoxy-alpha-D-ribose 1-phosphate
Step 2 of 2: deoxyribose-phosphate aldolase (EC 4.1.2.4). Genes: BDV95DRAFT_580755 (A0A7C8MA02)
  2-deoxy-D-ribose 5-phosphate = D-glyceraldehyde 3-phosphate + acetaldehyde [RHEA:12821]

Pathway: 2-deoxy-D-ribose 1-phosphate degradation (carbohydrate degradation) in Massariosphaeria phaeospora.
